Transferases: transferring nitrogenous groups (EC 2.6) in the metabolic network maranas_iMA945 of Salmonella typhimurium (strain LT2 / SGSC1412 / ATCC 700720)

- Adenosylmethionine-8-amino-7-oxononanoate transaminase (AMAOTr): (7R,8S)-7,8-diammoniononanoate + S-Adenosyl-4-methylthio-2-oxobutanoate <=> S-adenosyl-L-methionine + (8S)-8-amino-7-oxononanoate [cytoplasm]. Genes: bioA. EC 2.6.1.62
